MapMan bin: Cell cycle organisation > mitosis and meiosis > meiotic recombination > meiotic crossover > class I interference-sensitive crossover pathway > SHOC1-PTD heterodimer > component PTD
Species: Lonicera japonica
Database: MapMan bin assignment (PLAZA 5.0)
Identifier: 13.3.5.5.1.4.1
Parent bin: Cell cycle organisation > mitosis and meiosis > meiotic recombination > meiotic crossover > class I interference-sensitive crossover pathway > SHOC1-PTD heterodimer

Genes assigned to this bin (4):
- Lj7C240T16
- Lj7A241T18
- Lj5C630T5
- Lj7A235T22
